Benzoate degradation in unclassified Barnesiellaceae (metagenomic species pangenome msp_1826)
Subsystem of Gut microbiome atlas model msp_1826, a genome-scale metabolic model of unclassified Barnesiellaceae (metagenomic species pangenome msp_1826). It holds 4 reactions.
The model file names no subsystems; reactions are grouped by the subsystem or pathway that their identifiers have in BiGG, VMH, KEGG or MetaCyc, so a group may be only a fragment of its pathway.

1. 4-Hydroxy-4-carboxymethyl-2-oxoglutarate pyruvate-lyase, EC 4.1.3.17
   4-Carboxy-4-hydroxy-2-oxoadipate → Pyruvate + Oxaloacetate  (cytosol)

2. 4-Hydroxy-4-methyl-2-oxoglutarate pyruvate-lyase, EC 4.1.3.17
   2 Pyruvate → Parapyruvate  (cytosol)

3. 2-hydroxymuconic semi-aldehyde, EC 3.7.1.9
   H2O + 2-Hydroxymuconic semialdehyde → Formate + H+ + Oxopent-4-enoate  (cytosol)

4. 4-Carboxymuconolactone carboxy-lyase, EC 4.1.1.44
   H+ + 4-Carboxymuconolactone ⇌ CO2 + 3-oxoadipate-enol-lactone  (cytosol)